Methionine biosynthesis in Psychrobacillus glaciei PB01

Genome GCF_008973485.1 (Bacilli); 6 of 10 orthologous groups present.

- ThrA, Homoserine dehydrogenase (COG0460; EC 1.1.1.3): PB01_RS01105 (WP_151698470.1, 328 aa)
- MetA, Homoserine O-succinyltransferase (COG1897; EC 2.3.1.46): PB01_RS08880 (WP_151699877.1, 304 aa)
- MetC, Cystathionine gamma-synthase (COG0626; EC 2.5.1.48): PB01_RS13095 (WP_151700621.1, 395 aa), PB01_RS15000 (WP_151700944.1, 377 aa)
- MET17, O-acetylhomoserine sulfhydrylase (COG2873; EC 2.5.1.49): PB01_RS01100 (WP_151698469.1, 430 aa)
- MetE, Methionine synthase II (cobalamin-independent) (COG0620; EC 2.1.1.14): PB01_RS02580 (WP_151698734.1, 368 aa)
- MetK, S-adenosylmethionine synthetase (COG0192; EC 2.5.1.6): PB01_RS13355 (WP_151700669.1, 398 aa)
Not found in this genome: MET2 (COG2021), MetH1 (COG0646), MetH2 (COG1410), MetK2 (COG1812)
